One subsystem of Gut microbiome atlas model msp_1493, a genome-scale metabolic model of unclassified Bacteroides (metagenomic species pangenome msp_1493): 7 reactions.
The model file names no subsystems; reactions are grouped by the subsystem or pathway that their identifiers have in BiGG, VMH, KEGG or MetaCyc, so a group may be only a fragment of its pathway.

1. butyraldehyde:NAD+ oxidoreductase (CoA-acetylating), EC 1.2.1.10, 1.2.1.57
   NAD + CoA + Butanal → NADH + H+ + Butyryl-CoA  (cytosol)

2. Butanoyl-CoA:orthophosphate butanoyltransferase, EC 2.3.1.19
   Phosphate + H+ + Butyryl-CoA ⇌ CoA + Butanoylphosphate  (cytosol)

3. ATP:butyrate 1-phosphotransferase, EC 2.7.2.7
   ADP + Butanoylphosphate → ATP + H+ + Butyrate  (cytosol)

4. 4-Hydroxybutanoate:NAD+ oxidoreductase, EC 1.1.1.61
   NADH + H+ + 4-Oxobutanoate → NAD + 4-Hydroxybutanoate  (cytosol)

5. acetyl-CoA: 4-hydroxybutanoate CoA transferase, EC 2.8.3.-
   Acetyl-CoA + 4-Hydroxybutanoate ⇌ Acetate + 4-Hydroxybutyryl-CoA  (cytosol)

6. 4-hydroxybutyryl-CoA dehydratase, EC 4.2.1.120
   4-Hydroxybutyryl-CoA ⇌ H2O + 3-Butenoyl-CoA  (cytosol)

7. Vinylacetyl-CoA delta3-delta2-isomerase, EC 5.3.3.3
   3-Butenoyl-CoA ⇌ Crotonyl-CoA  (cytosol)

Subsystem: Butanoate metabolism